Lipid metabolism > fatty acid biosynthesis > acetyl-CoA carboxylation > monomeric acetyl-CoA carboxylase
Glycine max, MapMan bin assignment (PLAZA 5.0)

Identifier: 5.1.3.1
Parent bin: Lipid metabolism > fatty acid biosynthesis > acetyl-CoA carboxylation

Genes assigned to this bin (2):
- LOC100778658 (acetyl-CoA carboxylase 1)
- LOC100803679 (acetyl-CoA carboxylase 1)
